Pathway: Streptomycin biosynthesis - Tichowtungia aerotolerans
KEGG pathway taer00521
Organism: Tichowtungia aerotolerans (Prokaryotes > Bacteria > Kiritimatiellota > Tichowtungia)
Genes are placed on KEGG's reference pathway by orthology. The organism may not use every step.
Class: Metabolism > Biosynthesis of other secondary metabolites

Streptomycin is an aminocyclitol-aminoglycoside antibiotic produced by Streptomyces griseus. Streptomycin consists of aminocyclitol (streptidine), 6-deoxyhexose (streptose), and N-methyl-L-glucosamine moieties, which are formed by independent biosynthetic pathways. All of the moieties are derived from D-glucose. The streptidine moiety is synthesized via myo-inositol, which is then oxidized at C-1 and transaminated to give scyllo-inosamine. After phosphorylation, the compound is transamidinated by arginine. The same procedure is repeated at the C-3 position. The streptose moiety is made from D-glucose via a dTDP-glucose pathway. The exact biosynthetic route for the N-methyl-L-glucosamine moiety is unknown, though the biosynthetic gene cluster have been proposed.

dTDP-L-Rha biosynthesis, Glc-1P => dTDP-L-Rha (module M00793, complete in this genome):
Step 1: D-Glucose 1-phosphate => dTDP-glucose. dTTP + D-Glucose 1-phosphate <=> Diphosphate + dTDP-glucose (R02328, EC 2.7.7.24). Catalysed by glucose-1-phosphate thymidylyltransferase: rfbA (GT409_12250).
Step 2: dTDP-glucose => dTDP-4-oxo-6-deoxy-D-glucose. dTDP-glucose <=> dTDP-4-oxo-6-deoxy-D-glucose + H2O (R06513, EC 4.2.1.46). Catalysed by dTDP-glucose 4,6-dehydratase: rfbB (GT409_12240).
Step 3: dTDP-4-oxo-6-deoxy-D-glucose <=> dTDP-4-dehydro-beta-L-rhamnose (R06514, EC 5.1.3.13). Catalysed by dTDP-4-dehydrorhamnose 3,5-epimerase: rfbC (GT409_12260).
Step 4: dTDP-4-dehydro-beta-L-rhamnose => dTDP-L-rhamnose. dTDP-L-rhamnose + NADP+ <=> dTDP-4-dehydro-beta-L-rhamnose + NADPH + H+ (R02777, EC 1.1.1.133). Catalysed by dTDP-4-dehydrorhamnose reductase: rfbD (GT409_12235).

Further reactions:
  D-Glucose 1-phosphate <=> D-Glucose 6-phosphate (R08639, EC 5.4.2.2). Catalysed by phosphoglucomutase: GT409_09965.
  1D-myo-Inositol 3-phosphate => myo-Inositol. 1D-myo-Inositol 3-phosphate + H2O <=> myo-Inositol + Orthophosphate (R01187, EC 3.1.3.25). Catalysed by myo-inositol-1(or 4)-monophosphatase: GT409_05390, GT409_15290.
  D-Glucose => D-Glucose 6-phosphate. ATP + D-Glucose <=> ADP + D-Glucose 6-phosphate (R00299, EC 2.7.1.1, 2.7.1.2). Catalysed by hexokinase: GT409_08495; glucokinase: GT409_10355.

Modules complete in this genome:
  dTDP-L-Rha biosynthesis, Glc-1P => dTDP-L-Rha (M00793)
